Leclercia pneumoniae 49125
==========================

Carbohydrate-active enzymes of this genome, by CAZy family (locus or protein name [GenBank protein]).
Taxonomy ID: 2815358
Lineage: cellular organisms; Bacteria; Pseudomonadati; Pseudomonadota; Gammaproteobacteria; Enterobacterales; Enterobacteriaceae; Leclercia
Glycoside Hydrolases (GH) in 62 proteins; GlycosylTransferases (GT) in 42 proteins; Polysaccharide Lyases (PL) in 4 proteins; Carbohydrate Esterases (CE) in 3 proteins; Carbohydrate-Binding Modules (CBM) in 12 proteins

GH1 (8): JZ655_17020 [QSW34745.1]; JZ655_20105 [QSW35311.1]; JZ655_13955 (AscB) [QSW34189.1]; JZ655_15200 [QSW34420.1]; JZ655_16260 [QSW34610.1]; JZ655_16810 [QSW34708.1]; JZ655_00200 [QSW35557.1]; JZ655_06390 [QSW36686.1]
GH2 (1): JZ655_04705 [QSW36385.1]
GH3 (3): JZ655_08990 [QSW37173.1]; JZ655_08060 (NagZ) [QSW37001.1]; JZ655_13915 (BglX) [QSW34181.1]
GH4 (2): JZ655_08790 [QSW37135.1]; JZ655_15365 [QSW34449.1]
GH8 (1): JZ655_19930 (BcsZ) [QSW37614.1]
GH13 (4): JZ655_10580 (TreY) [QSW33589.1]; JZ655_00710 [QSW35650.1]; JZ655_13100 (AmyA) [QSW37556.1]; JZ655_02210 (TreC) [QSW35925.1]
GH18+CBM5+CBM5 (1): JZ655_06795 [QSW36760.1]
GH20 (1): JZ655_02230 [QSW35928.1]
GH23 (5): JZ655_12160 (EmtA) [QSW33868.1]; JZ655_17385 (MltC) [QSW37591.1]; JZ655_02905 (SltY) [QSW36049.1]; JZ655_06800 (IagB) [QSW36761.1]; JZ655_15505 (MltF) [QSW34476.1]
GH23+CBM50+CBM50 (1): JZ655_03895 (MltD) [QSW36231.1]
GH24 (1): JZ655_07220 [QSW36843.1]
GH31 (4): JZ655_06415 [QSW36691.1]; JZ655_08605 [QSW37100.1]; JZ655_20890 [QSW35451.1]; JZ655_00365 (YicI) [QSW35583.1]
GH33 (1): JZ655_10890 [QSW33648.1]
GH36 (1): JZ655_20785 [QSW35430.1]
GH37 (2): JZ655_12145 [QSW33865.1]; JZ655_19860 [QSW35272.1]
GH42 (1): JZ655_07525 [QSW36902.1]
GH43 (1): JZ655_03425 [QSW36147.1]
GH43+CBM91 (1): JZ655_02290 [QSW35937.1]
GH53 (1): JZ655_07520 [QSW36901.1]
GH73 (1): JZ655_07925 (FlgJ) [QSW36974.1]
GH77 (1): JZ655_19410 (MalQ) [QSW35187.1]
GH88 (1): JZ655_17670 [QSW34863.1]
GH102 (1): JZ655_16675 (MltA) [QSW34686.1]
GH103 (1): JZ655_16215 (MltB) [QSW34601.1]
GH105 (1): JZ655_12755 [QSW33980.1]
GH108 (1): JZ655_08390 [QSW37061.1]
GH127 (1): JZ655_00690 [QSW35646.1]
GH154 (1): JZ655_17680 [QSW34865.1]
GH186 (4): JZ655_07765 (MdoG) [QSW36943.1]; KQ929_12750 (MdoG) [QWW78141.1]; JZ655_09975 [QSW37353.1]; KQ929_10535 [QWW81596.1]
GHnc (4): JZ655_00715 [QSW35651.1]; JZ655_00105 [QSW35538.1]; JZ655_08010 (YceG) [QSW36991.1]; KQ929_12505 (YceG) [QWW78093.1]
GT1 (1): JZ655_16540 [QSW34659.1]
GT2 (8): JZ655_11720 (WcaA) [QSW33795.1]; JZ655_13630 (WcaA) [QSW34125.1]; JZ655_13610 (WcaE) [QSW34122.1]; JZ655_07770 (MdoH) [QSW36944.1]; JZ655_11215 [QSW37534.1]; JZ655_19740 [QSW35249.1]; JZ655_00560 [QSW37467.1]; JZ655_19940 (BcsA) [QSW35286.1]
GT4 (5): JZ655_13585 (WcaI) [QSW34118.1]; JZ655_13555 (WcaL) [QSW34112.1]; JZ655_13520 [QSW34106.1]; JZ655_00495 [QSW35608.1]; JZ655_00520 [QSW35613.1]
GT5 (1): JZ655_19450 (GlgA) [QSW35195.1]
GT8 (2): JZ655_00505 (WaaO) [QSW35610.1]; JZ655_00515 [QSW35612.1]
GT9 (3): JZ655_00530 (RfaC) [QSW35615.1]; JZ655_00535 (RfaF) [QSW35616.1]; JZ655_00490 (RfaQ) [QSW35607.1]
GT19 (1): JZ655_03740 (LpxB) [QSW36206.1]
GT20 (1): JZ655_12880 (OtsA) [QSW34003.1]
GT26 (1): JZ655_20290 (RffM) [QSW35342.1]
GT28 (1): JZ655_03325 (MurG) [QSW36128.1]
GT30 (1): JZ655_00480 (WaaA) [QSW35605.1]
GT35 (2): JZ655_19445 (GlgP) [QSW35194.1]; JZ655_19415 (MalP) [QSW35188.1]
GT51 (4): JZ655_18465 (MtgA) [QSW35013.1]; JZ655_19315 (MrcA) [QSW35170.1]; JZ655_15350 (PbpC) [QSW34446.1]; JZ655_03585 (MrcB) [QSW36176.1]
GT56 (1): JZ655_20300 [QSW35344.1]
GT119 (2): KQ929_17190 (FtsW) [QWW78953.1]; KQ929_14940 (MrdB) [QWW78541.1]
GT120 (2): JZ655_20295 (WzyE) [QSW35343.1]; KQ929_00190 (WzyE) [QWW79735.1]
GT121 (2): JZ655_00525 (RfaL) [QSW35614.1]; KQ929_19985 (RfaL) [QWW79464.1]
GT133 (2): JZ655_13535 [QSW34108.1]; KQ929_06970 [QWW80966.1]
GTnc (2): JZ655_13620 (WcaC) [QSW34123.1]; JZ655_13515 [QSW34105.1]
PL5 (1): JZ655_10515 (fragment) [QSW37452.1]
PL9 (1): JZ655_21140 [QSW35495.1]
PL22 (2): JZ655_16875 [QSW34718.1]; JZ655_16895 [QSW34722.1]
CE8 (1): JZ655_06085 [QSW36627.1]
CE9 (1): JZ655_05725 (NagA) [QSW36565.1]
CE11 (1): JZ655_03355 (LpxC) [QSW36134.1]
CBM34+GH13 (1): JZ655_04380 (MalZ) [QSW36321.1]
CBM48+GH13 (4): JZ655_10585 (GlgX) [QSW33590.1]; JZ655_10575 (TreZ) [QSW33588.1]; JZ655_19465 (GlgB) [QSW35198.1]; JZ655_19460 (GlgX) [QSW35197.1]
CBM50 (4): JZ655_12665 (MepM) [QSW33962.1]; JZ655_16955 [QSW34733.1]; JZ655_16450 (NlpD) [QSW34642.1]; JZ655_17660 (LysM) [QSW34861.1]